Organism: Zostera marina
Source: MapMan bin assignment (PLAZA 5.0)

Genes assigned to this bin (3):
- Zosma01g11740
- Zosma06g24120
- Zosma05g03590

MapMan bin: Carbohydrate metabolism > plastidial glycolysis > pyruvate kinase
Identifier: 3.12.8
Parent bin: Carbohydrate metabolism > plastidial glycolysis
